Thiamine diphosphate biosynthesis in Flavobacterium pallidum

Class: Cofactor biosynthesis. Proteins placed by automatic annotation (unreviewed entries).

Sub-pathway: thiamine diphosphate from thiamine phosphate
Step 1 of 1: thiamine-phosphate kinase (EC 2.7.4.16). Genes: thiL (HYN49_02925, A0A2S1SEY3)
  thiamine phosphate + ATP = thiamine diphosphate + ADP [RHEA:15913]
